Organism: Zea mays M162W
Source: MaizeGDB_E2P2_M162W E2P2 pathway table (computationally predicted pathway/genome database)

Reactions in order:
1. UDP-α-D-xylose + a (1→4)-β-D-xylan => UDP + a (1→4)-β-D-xylan (EC 2.4.2.24)
   enzyme: 1,4-beta-D-xylan synthase, encoded by Zm00033ab014150, Zm00033ab025960, Zm00033ab038670, Zm00033ab039360, Zm00033ab045390, Zm00033ab050350, Zm00033ab070130, Zm00033ab071690, Zm00033ab094470, Zm00033ab096000, Zm00033ab112340, Zm00033ab130060, Zm00033ab166300, Zm00033ab182110, Zm00033ab238640, Zm00033ab245430, Zm00033ab255580, Zm00033ab281770, Zm00033ab290520, Zm00033ab313400, Zm00033ab315770, Zm00033ab343530, Zm00033ab343540, Zm00033ab343560, Zm00033ab352870, Zm00033ab363740, Zm00033ab366630, Zm00033ab376390, Zm00033ab401080, Zm00033ab404720, Zm00033ab419930, Zm00033ab422550, Zm00033ab422560, Zm00033ab433600, Zm00033ab439790, Zm00033ab440590, Zm00033ab443700, Zm00033ab449470, Zm00033ab457530
2. UDP-α-D-glucuronate + a (1→4)-β-D-xylan => a glucuronoxylan + UDP (EC 2.4.1)
   no enzyme is linked to this step in the database
3. UDP-β-L-arabinopyranose + a (1→4)-β-D-xylan => an arabinoxylan + UDP (EC 2.4.2)
   no enzyme is linked to this step in the database
   follows step 1

Genes (39): Zm00033ab014150, Zm00033ab025960, Zm00033ab038670, Zm00033ab039360, Zm00033ab045390, Zm00033ab050350, Zm00033ab070130, Zm00033ab071690, Zm00033ab094470, Zm00033ab096000, Zm00033ab112340, Zm00033ab130060, Zm00033ab166300, Zm00033ab182110, Zm00033ab238640, Zm00033ab245430, Zm00033ab255580, Zm00033ab281770, Zm00033ab290520, Zm00033ab313400, Zm00033ab315770, Zm00033ab343530, Zm00033ab343540, Zm00033ab343560, Zm00033ab352870, Zm00033ab363740, Zm00033ab366630, Zm00033ab376390, Zm00033ab401080, Zm00033ab404720, Zm00033ab419930, Zm00033ab422550, Zm00033ab422560, Zm00033ab433600, Zm00033ab439790, Zm00033ab440590, Zm00033ab443700, Zm00033ab449470, Zm00033ab457530

This is the pathway xylan biosynthesis

Identifier: PWY-5800
Pathway class: Secondary Cell Wall
Linked pathways: UDP-α-D-xylose -> UDP-α-D-xylose biosynthesis
Evidence in the reference record: experimental
References: PMID 17944810

Summary (from the reference record of this pathway):
Xylans are a major group of hemicellulose present in the plant cell wall especially in the secondary cell wall and considered to be the second most abundant biopolymer in the plant kingdom. They consist of an β-(1- 4) linked D-xylosyl back bone partially substituted on C2 or C3 position with α- linked L-arabinose or acetyl esters or 4-O-methyl D-glucuronate or D-glucuronate. The ratio and type of substitution vary from plant to plant and even between cell types with in the same plant. While the primary cell walls of dicot plants have α-D-glucuronate (GlcA) and/or 4-O-methyl-α-D-glucuronate (4-O-Me-GlcA) residues as at O-2 of one out of every 6 to 12 xylosyl residue, the xylans in primary walls of grasses have abundant α-L-arabinofuranosyl side chains attached through (1-3) and (1-2) linkages and have only a small amount of glucuronosyl side chains[PMID 11469588].
